Organism: Oceanococcus atlanticus. Proteins placed by automatic annotation (unreviewed entries).

Other members. Genes: ATO7_01905 (A0A1Y1SGS1)

Pathway: glycosylphosphatidylinositol-anchor biosynthesis (glycolipid biosynthesis) in Oceanococcus atlanticus.
